A KEGG organism pathway
Organism: Candidatus Puniceispirillum marinum (Prokaryotes > Bacteria > Alphaproteobacteria > Puniceispirillum)
Derived from the reference map by orthology, which does not show that the pathway is active here.
Only part of this genome's gene assignments is listed here.

[Genes]
- SAR116_5S: 5S ribosomal RNA [K01985]
- SAR116_0493: Ribosomal protein L13 [K02871]
- SAR116_2410: ribosomal protein L15 [K02876]
- SAR116_2398: Ribosomal protein L16 [K02878]
- SAR116_2396: ribosomal protein L22 [K02890]
- SAR116_1855: ribosomal protein L27 [K02899]
- SAR116_1905: LSU ribosomal protein L28P [K02902]
- SAR116_0011: ribosomal protein L32 [K02911]
- SAR116_2404: 30S ribosomal protein S14 [K02954]
- SAR116_2400: Ribosomal protein S17 [K02961]
- SAR116_0643: ribosomal protein S18 [K02963]

This pathway is Ribosome - Candidatus Puniceispirillum marinum.
KEGG pathway apb03010
Class: Genetic Information Processing > Translation
